IMP biosynthesis via salvage pathway in Emiliania huxleyi CCMP1516

Class: Purine metabolism. Proteins placed by automatic annotation (unreviewed entries).

Sub-pathway: IMP from hypoxanthine
Step 1 of 1: hypoxanthine phosphoribosyltransferase (EC 2.4.2.8). Genes: EMIHUDRAFT_428604 (A0A0D3HZE3)
  IMP + diphosphate = hypoxanthine + 5-phospho-alpha-D-ribose 1-diphosphate [RHEA:17973]

Not placed at a step:
Other members. Genes: EMIHUDRAFT_121059 (A0A0D3I954)
